Organism: Halorubrum kocurii JCM 14978. Proteins placed by automatic annotation (unreviewed entries).

Sub-pathway: 2-amino-4-hydroxy-6-hydroxymethyl-7,8-dihydropteridine diphosphate from 7,8-dihydroneopterin triphosphate
Step 3 of 4: dihydroneopterin aldolase (EC 4.1.2.25). Genes: mptD (C468_09670, M0P200)
  7,8-dihydroneopterin = 6-hydroxymethyl-7,8-dihydropterin + glycolaldehyde [RHEA:10540]
Step 4 of 4: 2-amino-4-hydroxy-6-hydroxymethyldihydropteridine diphosphokinase (EC 2.7.6.3). Genes: mptE (C468_15429, M0NPQ8)
  6-hydroxymethyl-7,8-dihydropterin + ATP = (7,8-dihydropterin-6-yl)methyl diphosphate + AMP + H(+) [RHEA:11412]

Pathway: tetrahydrofolate biosynthesis (cofactor biosynthesis) in Halorubrum kocurii JCM 14978.
